Organism: Maritimibacter alkaliphilus HTCC2654. Proteins placed by automatic annotation (unreviewed entries).

Member: cytochrome-c oxidase (EC 7.1.1.9). Genes: RB2654_10029 (A3VER2)
  4 Fe(II)-[cytochrome c] + O2 + 8 H(+)(in) = 4 Fe(III)-[cytochrome c] + 2 H2O + 4 H(+)(out) [RHEA:11436]
Other members. Genes: RB2654_10014 (A3VEQ9)

Pathway: oxidative phosphorylation (energy metabolism) in Maritimibacter alkaliphilus HTCC2654.
